Organism: Providencia sneebia DSM 19967. Proteins placed by automatic annotation (unreviewed entries).

Sub-pathway: (S)-tetrahydrodipicolinate from L-aspartate
Step 1 of 4: aspartate kinase (EC 2.7.2.4). Genes: OO7_16158 (K8VY17)
  L-aspartate + ATP = 4-phospho-L-aspartate + ADP [RHEA:23776]
Step 1 of 4: aspartate kinase (EC 2.7.2.4); homoserine dehydrogenase (EC 1.1.1.3). Genes: thrA (OO7_15399, K8VZ96), metL (OO7_00971, K8WKU6)
  L-aspartate + ATP = 4-phospho-L-aspartate + ADP [RHEA:23776]
  L-homoserine + NAD(+) = L-aspartate 4-semialdehyde + NADH + H(+) [RHEA:15757]
  L-homoserine + NADP(+) = L-aspartate 4-semialdehyde + NADPH + H(+) [RHEA:15761]
Step 2 of 4: aspartate-semialdehyde dehydrogenase (EC 1.2.1.11). Genes: asd (OO7_01721, K8WLA8)
  L-aspartate 4-semialdehyde + phosphate + NADP(+) = 4-phospho-L-aspartate + NADPH + H(+) [RHEA:24284]
Step 3 of 4: 4-hydroxy-tetrahydrodipicolinate synthase (EC 4.3.3.7). Genes: dapA (OO7_10297, K8W6U0)
  L-aspartate 4-semialdehyde + pyruvate = (2S,4S)-4-hydroxy-2,3,4,5-tetrahydrodipicolinate + H2O + H(+) [RHEA:34171]
Step 4 of 4: 4-hydroxy-tetrahydrodipicolinate reductase (EC 1.17.1.8). Genes: dapB (OO7_15289, K8W198)
  (S)-2,3,4,5-tetrahydrodipicolinate + NADP(+) + H2O = (2S,4S)-4-hydroxy-2,3,4,5-tetrahydrodipicolinate + NADPH + H(+) [RHEA:35331]
  (S)-2,3,4,5-tetrahydrodipicolinate + NAD(+) + H2O = (2S,4S)-4-hydroxy-2,3,4,5-tetrahydrodipicolinate + NADH + H(+) [RHEA:35323]

Sub-pathway: DL-2,6-diaminopimelate from (S)-tetrahydrodipicolinate
Step 1 of 1: diaminopimelate dehydrogenase (EC 1.4.1.16). Genes: OO7_13938 (K8WDC1)
  meso-2,6-diaminopimelate + NADP(+) + H2O = (S)-2-amino-6-oxoheptanedioate + NH4(+) + NADPH + H(+) [RHEA:13561]

Sub-pathway: LL-2,6-diaminopimelate from (S)-tetrahydrodipicolinate (succinylase route)
Step 1 of 3: 2,3,4,5-tetrahydropyridine-2,6-dicarboxylate N-succinyltransferase (EC 2.3.1.117). Genes: dapD (OO7_04999, K8WRT7)
  (S)-2,3,4,5-tetrahydrodipicolinate + succinyl-CoA + H2O = (S)-2-succinylamino-6-oxoheptanedioate + CoA [RHEA:17325]
Step 2 of 3: succinyldiaminopimelate transaminase (EC 2.6.1.17); acetylornithine transaminase (EC 2.6.1.11). Genes: argD (OO7_03026, K8WM37)
  N-succinyl-(2S,6S)-2,6-diaminopimelate + 2-oxoglutarate = (S)-2-succinylamino-6-oxoheptanedioate + L-glutamate [RHEA:11960]
  N(2)-acetyl-L-ornithine + 2-oxoglutarate = N-acetyl-L-glutamate 5-semialdehyde + L-glutamate [RHEA:18049]
Step 3 of 3: succinyl-diaminopimelate desuccinylase (EC 3.5.1.18). Genes: dapE (OO7_10242, K8WFQ2)
  N-succinyl-(2S,6S)-2,6-diaminopimelate + H2O = (2S,6S)-2,6-diaminopimelate + succinate [RHEA:22608]

Sub-pathway: DL-2,6-diaminopimelate from LL-2,6-diaminopimelate
Step 1 of 1: diaminopimelate epimerase (EC 5.1.1.7). Genes: dapF (OO7_00725, K8WZI0)
  (2S,6S)-2,6-diaminopimelate = meso-2,6-diaminopimelate [RHEA:15393]

Sub-pathway: L-lysine from DL-2,6-diaminopimelate
Step 1 of 1: diaminopimelate decarboxylase (EC 4.1.1.20). Genes: lysA (OO7_05419, K8WT98)
  meso-2,6-diaminopimelate + H(+) = L-lysine + CO2 [RHEA:15101]

Pathway: L-lysine biosynthesis via DAP pathway (amino-acid biosynthesis) in Providencia sneebia DSM 19967.
